Organism: Desulfomicrobium norvegicum. Proteins placed by automatic annotation (unreviewed entries).

Sub-pathway: UDP from UMP (UMPK route)
Step 1 of 1: UMP kinase (EC 2.7.4.22). Genes: pyrH (SAMN05421830_10375, A0A8G2F6U0)
  UMP + ATP = UDP + ADP [RHEA:24400]

Sub-pathway: CTP from UDP
Step 2 of 2: CTP synthase (glutamine hydrolyzing) (EC 6.3.4.2). Genes: pyrG (SAMN05421830_12317, A0A8G2C697)
  UTP + L-glutamine + ATP + H2O = CTP + L-glutamate + ADP + phosphate + 2 H(+) [RHEA:26426]
  L-glutamine + H2O = L-glutamate + NH4(+) [RHEA:15889]
  UTP + NH4(+) + ATP = CTP + ADP + phosphate + 2 H(+) [RHEA:16597]

Pathway: CTP biosynthesis via de novo pathway (pyrimidine metabolism) in Desulfomicrobium norvegicum.
